Organism: Oryza punctata
Source: OpunctataCyc enzyme list, placed on PMN pathways by enzyme name (computationally predicted pathway/genome database)

Steps:
1. chlorophyll a + H2O => H+ + chlorophyllide a + phytol (EC 3.1.1.14)
   enzyme: Chlorophyllase, encoded by OPUNC09G18480, OPUNC10G08880
2. chlorophyllide a + 2 H+ => pheophorbide a + Mg2+ (EC 4.99.1.10)
   no enzyme is linked to this step in the database
3. pheophorbide a + dioxygen + 2 reduced ferredoxin [iron-sulfur] cluster + 2 H+ => epoxypheophorbide a + H2O + 2 oxidized ferredoxin [iron-sulfur] cluster
   enzyme: pheophorbide a oxygenase, encoded by OPUNC02G32750, OPUNC03G03330, OPUNC03G35110, OPUNC03G35120, OPUNC03G35130, OPUNC03G35140
4. epoxypheophorbide a + H2O => red chlorophyll catabolite (spontaneous)
5. red chlorophyll catabolite + 2 reduced ferredoxin [iron-sulfur] cluster + 2 H+ => primary fluorescent chlorophyll catabolite + 2 oxidized ferredoxin [iron-sulfur] cluster (EC 1.3.7.12)
   enzyme: red chlorophyll catabolite reductase, encoded by OPUNC10G07260, OPUNC10G07270
6. pheophorbide a + H2O + H+ => pyropheophorbide a + methanol + CO2 (EC 3.1.1.82)
   enzyme: pheophorbidase, encoded by OPUNC11G01010, OPUNC12G01030, OPUNC08G00710
   follows step 2

Genes (13): OPUNC09G18480, OPUNC10G08880, OPUNC02G32750, OPUNC03G03330, OPUNC03G35110, OPUNC03G35120, OPUNC03G35130, OPUNC03G35140, OPUNC10G07260, OPUNC10G07270, OPUNC11G01010, OPUNC12G01030, OPUNC08G00710

The pathway described above is: chlorophyll a degradation I

Identifier: PWY-5098
Pathway class: Chlorophyll a Degradation
Evidence in the reference record: computational

Summary (from the reference record of this pathway):
General Information: Chlorophyll degradation, corresponding to the loss of green color, is an integral part of leaf senescence and fruit ripening [PMID 16113212, 15012204, 10767575, 12675736]. Chlorophyll degradation occurs in plastids and is divided into early steps which are common to all plants and lead to the production of a colourless, blue-fluorescing intermediate (primary fluorescent chlorophyll catabolite or pFCC) via the formation of a red chlorophyll catabolite (RCC). The final steps of chlorophyll catabolism are species-specific and involve a diversity of modifications of pFCC before the catabolites are finally stored in the vacuole in the form of NCCs [PMID 15012204, 16448336]. NCCs share a common tetrapyrrolic skeleton with an oxygenolytically opened porphyrin macrocycle, with peripheral, species-specific modification at several side chains within different NCCs. The final conversion of modified FCCs to NCCs is a non-enzymatic reaction catalyzed by the acidic vacuolar pH. Enzymatic steps: One of the first step of chlorophyll degradation is dephytylation, or removal of the phytol moiety of the compound. A substantial portion of this phytol remains esterified with fatty acids and with acetic acid, whilst the rest is photooxidatively converted into various isoprenoid compounds. This step is catalyzed by chlorophyllases which have been described in several plants species (for review see [PMID 16448336]) and acts primarily on chlorophyll a. The second enzyme of the pathway, Mg dechelatase, remains elusive. This enzyme catalyzes the release of Mg2+ from chlorophyllide a in exchange from two protons to form pheophorbide a. Since the purification of the protein has been unsuccessful and has led to the detection of a low-molecular-weight compound rather than a protein, the removal of Mg2+ from chlorophyllide a has been postulated to be performed by a 'Mg-dechelating substance', or MCS. It is uncertain whether MCS represents an active cofactor of Mg-dechelatase. The structure of either Mg-dechelatase or MCS remains to be determined [PMID 16448336]. The next two steps are decisive in the loss of green colour. The ring-opening of, and production of the first identifiable colourless product pFCC from pheophorbide a requires two proteins from gerontoplasts membranes and stroma. Opening of the ring through oxygenolysis of pheophorbide a is catalyzed by the membrane-localized, nonheme iron-containing monooxygenase, pheophorbide a oxygenase (PaO) which yields red bilin RCC. This compound is channeled to RCCR which further reduces it to form pFCC. Both enzymes use reduced ferredoxin as immediate electron donor[PMID 15012204].
